Solute transport > primary active transport > V-type ATPase complex > membrane V0 subcomplex
Cucumis sativus L., MapMan bin assignment (PLAZA 5.0)

Identifier: 24.1.1.1
Parent bin: Solute transport > primary active transport > V-type ATPase complex
Child terms with annotated genes: Solute transport > primary active transport > V-type ATPase complex > membrane V0 subcomplex > subunit a (3); Solute transport > primary active transport > V-type ATPase complex > membrane V0 subcomplex > subunit c (5); Solute transport > primary active transport > V-type ATPase complex > membrane V0 subcomplex > subunit d (1); Solute transport > primary active transport > V-type ATPase complex > membrane V0 subcomplex > subunit e (1)

Solute transport > primary active transport > V-type ATPase complex > membrane V0 subcomplex > subunit a (3):
- CsaV3_2G029210
- CsaV3_6G021470
- CsaV3_7G000200

Solute transport > primary active transport > V-type ATPase complex > membrane V0 subcomplex > subunit c (5):
- CsaV3_3G046610
- CsaV3_3G010990
- CsaV3_2G029310
- CsaV3_2G031740
- CsaV3_2G029320

Solute transport > primary active transport > V-type ATPase complex > membrane V0 subcomplex > subunit d (1):
- CsaV3_3G041630

Solute transport > primary active transport > V-type ATPase complex > membrane V0 subcomplex > subunit e (1):
CsaV3_1G040420
